One subsystem of Path2Models BMID000000142483, a genome-scale metabolic model of Torulaspora delbrueckii: 4 reactions and 6 genes.
The model assigns no subsystems; reactions are grouped by the KEGG pathway of their KEGG reaction, so a group may be only a fragment of its pathway. Arrows are two-way because the pipeline did not curate directions.

reaction | equation | compartment | EC | gene rule | PMID
D-Ribulose-5-phosphate 3-epimerase | D-xylulose 5-phosphate(2-) <-> D-ribulose 5-phosphate(2-) | intracellular | 5.1.3.1 | RPE1 [TDEL_0H01160] | -
ATP:D-xylulose 5-phosphotransferase | H(+) + D-xylulose 5-phosphate(2-) + ADP <-> ATP + D-Xylulose | intracellular | 2.7.1.17 | XKS1 [TDEL_0E04780] | -
UTP:alpha-D-glucose-1-phosphate uridylyltransferase | H(+) + diphosphate(3-) + UDP-D-glucose(2-) <-> H(+) + UTP (3-) + alpha-D-glucose 1-phosphate(2-) | intracellular | 2.7.7.9 | TDEL0B06350 [TDEL_0B06350] | -
2,5-dioxopentanoate:NADP+ 5-oxidoreductase | H2O + NADP(+) + 2,5-dioxopentanoate <-> 2 H(+) + 2-oxoglutarate + NADPH | intracellular | 1.2.1.-, 1.2.1.26, 1.2.1.3 | ALD6 [TDEL_0B03240] or ALD5 [TDEL_0H01830] or ALD4 [TDEL_0H04450] | -

Genes: RPE1, XKS1, TDEL0B06350, ALD6, ALD5, ALD4

Subsystem: Pentose and glucuronate interconversions